Pathway: Lysosome - Brugia malayi (filaria)
KEGG pathway bmy04142
Organism: Brugia malayi (filaria) (Eukaryotes > Animals > other Ecdysozoa > Nematodes)
Projected from a reference pathway through KEGG orthologs, so not all of it need apply to this organism.
Class: Cellular Processes > Transport and catabolism

Lysosomes are membrane-delimited organelles in animal cells serving as the cell's main digestive compartment to which all sorts of macromolecules are delivered for degradation. They contain more than 40 hydrolases in an acidic environment (pH of about 5). After synthesis in the ER, lysosomal enzymes are decorated with mannose-6-phosphate residues, which are recognized by mannose-6-phosphate receptors in the trans-Golgi network. They are packaged into clathrin-coated vesicles and are transported to late endosomes. Substances for digestion are acquired by the lysosomes via a series of processes including endocytosis, phagocytosis, and autophagy.

## Genes
- Bma-vha-5 (BM_BM3851): Uncharacterized protein [K02154]
- Bma-vha-6 (BM_BM10100): Uncharacterized protein [K02154]
- Bma-unc-32 (BM_BM13938): Uncharacterized protein [K02154]
- Bma-vha-16 (BM_BM14003): Uncharacterized protein [K02146]
- Bma-vha-15 (BM_BM5791): Uncharacterized protein [K02144]
- Bma-vha-1 (BM_BM5332): Uncharacterized protein [K02155]
- Bm6434 (BM_BM6434): Uncharacterized protein [K02155]
- Bma-vha-4 (BM_BM13683): Uncharacterized protein [K03661]
- Bma-rbc-1 (BM_BM4372): Uncharacterized protein [K24155]
- Bma-rbc-2 (BM_BM6814): nuclear localization signal binding protein, putative [K24738]
- Bm4262 (BM_BM4262): Uncharacterized protein [K25442]
- Bma-lmd-3 (BM_BM4263): Uncharacterized protein [K25442]
- Bm3985 (BM_BM3985): Uncharacterized protein [K13289; EC 3.4.16.5]
- Bma-cpr-6 (BM_BM2365): Uncharacterized protein [K01363; EC 3.4.22.1]
- Bm951 (BM_BM951): Uncharacterized protein [K01363; EC 3.4.22.1]
- Bma-asp-4 (BM_BM8660): ShTK domain containing protein [K01379; EC 3.4.23.5]
- Bma-cpz-1 (BM_BM3754): cathepsin Z-like cysteine proteinase, putative [K08568; EC 3.4.18.1]
- Bm877 (BM_BM877): Uncharacterized protein [K01369; EC 3.4.22.34]
- Bm5835 (BM_BM5835): Uncharacterized protein [K12309; EC 3.2.1.23]
- Bm6281 (BM_BM6281): Uncharacterized protein [K01201; EC 3.2.1.45]
- Bma-gana-1 (BM_BM5269): Uncharacterized protein [K01204; EC 3.2.1.49]
- Bm7253 (BM_BM7253): Glycosyl hydrolases family 2, sugar binding domain containing protein [K01195; EC 3.2.1.31]
- Bm6173 (BM_BM6173): Uncharacterized protein [K01206; EC 3.2.1.51]
- Bma-hex-1 (BM_BM5792): Glycosyl hydrolase family 20, catalytic domain containing protein [K12373; EC 3.2.1.52]
- Bm2542 (BM_BM2542): Uncharacterized protein [K01192; EC 3.2.1.25]
- Bma-aman-1 (BM_BM4424): Uncharacterized protein [K12311; EC 3.2.1.24]
- Bm7415 (BM_BM7415): ab-hydrolase associated lipase region family protein [K01052; EC 3.1.1.13]
- Bm5102 (BM_BM5102): Uncharacterized protein [K06129; EC 3.1.1.5]
- Bma-crn-6 (BM_BM4822): Uncharacterized protein [K01158; EC 3.1.22.1]
- Bma-pho-14 (BM_BM5759): Histidine acid phosphatase family protein [K14410; EC 3.1.3.2]
- Bm2418 (BM_BM2418): Histidine acid phosphatase family protein [K14410; EC 3.1.3.2]
- Bma-ppt-1 (BM_BM14766): Uncharacterized protein [K01074; EC 3.1.2.22]
- Bma-tsp-7 (BM_BM5946): Uncharacterized protein [K06497]
- Bma-scav-2 (BM_BM7147): CD36 family protein [K12384]
- Bm3151 (BM_BM3151): Uncharacterized protein [K12385]
- Bma-slc-17.9 (BM_BM3493): conserved hypothetical protein,hypothetical protein [K12301]
- Bm13827 (BM_BM13827): Uncharacterized protein [K21398]
- Bm4059 (BM_BM4059): ABC transporter family protein [K05656]
- Bma-cln-3.2 (BM_BM1889): Uncharacterized protein [K12389]
- Bma-chc-1 (BM_BM13797): putative clathrin heavy chain, putative [K04646]
- Bma-apg-1 (BM_BM13804): Uncharacterized protein [K12391]
- Bma-apm-1 (BM_BM4406): Uncharacterized protein [K12393]
- Bma-unc-101 (BM_BM13789): Clathrin coat assembly protein AP47, putative [K12393]
- Bma-aps-1 (BM_BM13787): adapter-related protein complex 1 sigma 1B subunit, putative [K12394]
- Bma-apd-3 (BM_BM12018): Adaptin, putative [K12396]
- Bma-apb-3 (BM_BM5339): Uncharacterized protein [K12397]
- Bma-aps-3 (BM_BM6677): adaptin or adaptin-related protein 8, putative [K12399]
- Bm7178 (BM_BM7178): LITAF-like protein, putative [K19363]
- Bm3409 (BM_BM3409): Uncharacterized protein [K19363]
- Bm7179 (BM_BM7179): Uncharacterized protein [K19363]
- Bm9194 (BM_BM9194): uncharacterized protein [K19363]

## Compounds on the reference map, across all species
ATP; ADP; D-Mannose; D-Mannose 6-phosphate

## Related pathways
- Other glycan degradation; Glycosaminoglycan degradation; SNARE interactions in vesicular transport; Autophagy - animal; Endocytosis
